# Ether lipid metabolism - Colletotrichum higginsianum
KEGG pathway chig00565
Organism: Colletotrichum higginsianum (Eukaryotes > Fungi > Ascomycetes > Sordariomycetes)
The steps and any description are KEGG's general ones. This genome's genes are matched to them by orthology.
Only part of this genome's gene assignments is listed here.
Class: Metabolism > Lipid metabolism

[Reactions]
  O-1-Alk-1-enyl-2-acyl-sn-glycero-3-phosphoethanolamine => 1-(1-Alkenyl)-sn-glycero-3-phosphoethanolamine. O-1-Alk-1-enyl-2-acyl-sn-glycero-3-phosphoethanolamine + H2O <=> 1-(1-Alkenyl)-sn-glycero-3-phosphoethanolamine + Carboxylate (R07379, EC 3.1.1.4). Catalysed by TAG lipase / steryl ester hydrolase / phospholipase A2 / LPA acyltransferase: CH63R_06336; cytosolic phospholipase A2: CH63R_13709.
  O-1-Alk-1-enyl-2-acyl-sn-glycero-3-phosphoethanolamine <=> 1-Alkenyl-2-acylglycerol. O-1-Alk-1-enyl-2-acyl-sn-glycero-3-phosphoethanolamine + CMP <=> 1-Alkenyl-2-acylglycerol + CDP-ethanolamine (R07384, EC 2.7.8.1). Catalysed by ethanolaminephosphotransferase: CH63R_05917, CH63R_07494.
  O-1-Alk-1-enyl-2-acyl-sn-glycero-3-phosphoethanolamine => 2-Acyl-1-(1-alkenyl)-sn-glycero-3-phosphate. O-1-Alk-1-enyl-2-acyl-sn-glycero-3-phosphoethanolamine + H2O <=> 2-Acyl-1-(1-alkenyl)-sn-glycero-3-phosphate + Ethanolamine (R07385, EC 3.1.4.4). Catalysed by phospholipase D1/2: CH63R_05027, CH63R_07807, CH63R_09139.
  2-Acetyl-1-alkyl-sn-glycero-3-phosphocholine => 1-Organyl-2-lyso-sn-glycero-3-phosphocholine. 2-Acetyl-1-alkyl-sn-glycero-3-phosphocholine + H2O <=> 1-Organyl-2-lyso-sn-glycero-3-phosphocholine + Acetate (R04452, EC 3.1.1.47). Catalysed by platelet-activating factor acetylhydrolase: CH63R_03806, CH63R_05517, CH63R_05886.
  1-Organyl-2-lyso-sn-glycero-3-phosphocholine => 2-Acetyl-1-alkyl-sn-glycero-3-phosphocholine. Acetyl-CoA + 1-Organyl-2-lyso-sn-glycero-3-phosphocholine <=> CoA + 2-Acetyl-1-alkyl-sn-glycero-3-phosphocholine (R03437, EC 2.3.1.67). Catalysed by lysophospholipid acyltransferase: CH63R_02610.
  1-Radyl-2-acyl-sn-glycero-3-phosphocholine => 1-Organyl-2-lyso-sn-glycero-3-phosphocholine. 1-Radyl-2-acyl-sn-glycero-3-phosphocholine + H2O <=> 1-Organyl-2-lyso-sn-glycero-3-phosphocholine + Carboxylate (R07387, EC 3.1.1.4). Catalysed by TAG lipase / steryl ester hydrolase / phospholipase A2 / LPA acyltransferase: CH63R_06336; cytosolic phospholipase A2: CH63R_13709.
  1-Alkyl-2-acylglycerol => 1-Alkyl-2-acylglycerophosphoethanolamine. CDP-ethanolamine + 1-Alkyl-2-acylglycerol <=> CMP + 1-Alkyl-2-acylglycerophosphoethanolamine (R06364, EC 2.7.8.1). Catalysed by ethanolaminephosphotransferase: CH63R_05917, CH63R_07494.
  O-Alkylglycerone phosphate => 1-Alkyl-sn-glycero-3-phosphate. 1-Alkyl-sn-glycero-3-phosphate + NADP+ <=> O-Alkylglycerone phosphate + NADPH + H+ (R04360, EC 1.1.1.101). Catalysed by 1-acylglycerone phosphate reductase: CH63R_03571, CH63R_03956, CH63R_12084.
